Interleukin receptor SHC signaling

Organism: Canis familiaris
Source: Reactome R-CFA-912526

Inferred computationally, by protein orthology, from the curated human pathway; names of forms and residue numbers follow that pathway's proteins.

Evidence (PubMed): 10982827, 8084588, 8294403, 8947042

Parent pathway: Interleukin-2 family signaling; Interleukin-3, Interleukin-5 and GM-CSF signaling

Steps, following the curated links (steps without a link are placed after those that make their inputs):

Reaction 1: Phosphorylated SHC1 recruits GRB2:GAB2
Inputs: Interleukin receptor complexes with activated SHC1 [plasma membrane] + 4 GRB2:GAB2 [cytosol]
Outputs: Interleukin receptor compexes with activated Shc:GRB2:GAB2 [plasma membrane]
Where:
  Interleukin receptor complexes with activated SHC1 = any of IL2:IL2R trimer p-(Y338,392,510)-beta subunit:p-JAK1:JAK3:p-SHC, High affinity binding complex dimers of cytokine receptors using Bc, inactive JAK2, p-(Y593,628)-Bc:p(427,349,350)-SHC1
  IL2:IL2R trimer p-(Y338,392,510)-beta subunit:p-JAK1:JAK3:p-SHC = complex of IL2:IL2R trimer p-(Y338,392,510) beta subunit:p-JAK1:JAK3, p-Y-SHC1
  IL2:IL2R trimer p-(Y338,392,510) beta subunit:p-JAK1:JAK3 = complex of IL2RG:JAK3, phospho-IL2RB, p-Y-JAK1, IL2RA, IL2
  IL2RG:JAK3 = complex of Ghost homologue of IL2RG, JAK3
  phospho-IL2RB: with O4'-phospho-L-tyrosine at 364, O4'-phospho-L-tyrosine at 418, O4'-phospho-L-tyrosine at 536
  p-Y-JAK1: with O4'-phospho-L-tyrosine
  p-Y-SHC1: with O4'-phospho-L-tyrosine
  High affinity binding complex dimers of cytokine receptors using Bc, inactive JAK2, p-(Y593,628)-Bc:p(427,349,350)-SHC1 = any of IL3:IL3R active complex, inactive JAK2, phosphorylated Bc:p(Y427,349,350)-SHC1, High affinity GM-CSF receptor complex dimer, inactive JAK2, phosphorylated Bc:p(Y427,349,350)-SHC1, High affinity IL-5 receptor complex dimer, inactive JAK2, phosphorylated Bc:p(Y427,349,350)-SHC1
  IL3:IL3R active complex, inactive JAK2, phosphorylated Bc:p(Y427,349,350)-SHC1 = complex of phospho-SHC1(1-583) {O4'-phospho-L-tyrosine at 427, O4'-phospho-L-tyrosine at 349, O4'-phospho-L-tyrosine at 350}, IL3:IL3R active complex, JAK2:p-Y593,Y629-IL3RB
  IL3:IL3R active complex, JAK2:p-Y593,Y629-IL3RB = complex of 2 IL3:IL3RA:p-Y593,Y628-IL3RB:JAK2
  IL3:IL3RA:p-Y593,Y628-IL3RB:JAK2 = complex of pY593,Y628-IL3RB:JAK2, IL3:IL3RA
  pY593,Y628-IL3RB:JAK2 = complex of JAK2, phospho-CSF2RB {O4'-phospho-L-tyrosine at 593, O4'-phospho-L-tyrosine at 628}
  IL3:IL3RA = complex of IL3, Ghost homologue of IL3RA
  High affinity GM-CSF receptor complex dimer, inactive JAK2, phosphorylated Bc:p(Y427,349,350)-SHC1 = complex of High affinity GM-CSF receptor complex dimer, inactive JAK2, p(Y593, 628)- Bc, phospho-SHC1(1-583) {O4'-phospho-L-tyrosine at 427, O4'-phospho-L-tyrosine at 349, O4'-phospho-L-tyrosine at 350}
  High affinity GM-CSF receptor complex dimer, inactive JAK2, p(Y593, 628)- Bc = complex of 2 GM-CSF:GM-CSF receptor alpha subunit:p(Y593, 628)-Bc:JAK2
  GM-CSF:GM-CSF receptor alpha subunit:p(Y593, 628)-Bc:JAK2 = complex of pY593,Y628-IL3RB:JAK2, GM-CSF:GM-CSF receptor alpha subunit
  GM-CSF:GM-CSF receptor alpha subunit = complex of CSF2RA, CSF2
  High affinity IL-5 receptor complex dimer, inactive JAK2, phosphorylated Bc:p(Y427,349,350)-SHC1 = complex of phospho-SHC1(1-583) {O4'-phospho-L-tyrosine at 427, O4'-phospho-L-tyrosine at 349, O4'-phospho-L-tyrosine at 350}, High affinity IL-5 receptor complex dimer, inactive JAK2, p(Y593, 628)-Bc
  High affinity IL-5 receptor complex dimer, inactive JAK2, p(Y593, 628)-Bc = complex of 2 IL5 homodimer:IL5RA:p(Y593, 628)-Bc:JAK2
  IL5 homodimer:IL5RA:p(Y593, 628)-Bc:JAK2 = complex of pY593,Y628-IL3RB:JAK2, IL5 homodimer:IL5RA
  IL5 homodimer:IL5RA = complex of IL5 homodimer, IL5RA
  IL5 homodimer = complex of 2 IL5
  GRB2:GAB2 = complex of GAB2, GRB2-1
  Interleukin receptor compexes with activated Shc:GRB2:GAB2 = any of IL2:IL2R trimer p(Y338,392,510) beta subunit:p-SHC:GRB2:GAB2, High affinity binding complex dimers of cytokine receptors using Bc, inactive JAK2, p(Y593,628)- Bc:p(427,349,350)-SHC1:GRB2:GAB2
  IL2:IL2R trimer p(Y338,392,510) beta subunit:p-SHC:GRB2:GAB2 = complex of GRB2:GAB2, IL2:IL2R trimer p-(Y338,392,510)-beta subunit:p-JAK1:JAK3:p-SHC
  High affinity binding complex dimers of cytokine receptors using Bc, inactive JAK2, p(Y593,628)- Bc:p(427,349,350)-SHC1:GRB2:GAB2 = any of IL3:IL3R active complex, phosphorylated Bc:p(Y427,349,350)-SHC1:GRB2:GAB2, High affinity GM-CSF receptor complex dimer, inactive JAK2, phosphorylated Bc:p(Y427,349,350)-SHC1:GRB2:GAB2, High affinity IL-5 receptor complex dimer, inactive JAK2, phosphorylated Bc:p(Y427,349,350)-SHC1:GRB2:GAB2
  IL3:IL3R active complex, phosphorylated Bc:p(Y427,349,350)-SHC1:GRB2:GAB2 = complex of IL3:IL3R active complex, phosphorylated Bc:p(Y427,349,350)-SHC1, GRB2:GAB2
  IL3:IL3R active complex, phosphorylated Bc:p(Y427,349,350)-SHC1 = complex of IL3:IL3R active complex, phosphorylated Bc, phospho-SHC1(1-583) {O4'-phospho-L-tyrosine at 427, O4'-phospho-L-tyrosine at 349, O4'-phospho-L-tyrosine at 350}
  IL3:IL3R active complex, phosphorylated Bc = any of IL3:IL3R active complex, activated JAK2, phosphorylated Bc, IL3:IL3R active complex, JAK2:p-Y593,Y629-IL3RB
  IL3:IL3R active complex, activated JAK2, phosphorylated Bc = complex of 2 IL3RA:IL3:p(Y593)-IL3RB:Activated JAK2
  IL3RA:IL3:p(Y593)-IL3RB:Activated JAK2 = complex of p(Y593)-IL3RB:Activated JAK2, IL3:IL3RA
  p(Y593)-IL3RB:Activated JAK2 = complex of p-Y1007-JAK2, phospho-CSF2RB {O4'-phospho-L-tyrosine at 593, O4'-phospho-L-tyrosine at 628}
  p-Y1007-JAK2: with O4'-phospho-L-tyrosine at 1007
  High affinity GM-CSF receptor complex dimer, inactive JAK2, phosphorylated Bc:p(Y427,349,350)-SHC1:GRB2:GAB2 = complex of High affinity GM-CSF receptor complex dimer, inactive JAK2, phosphorylated Bc:p(Y427,349,350)-SHC1, GRB2:GAB2
  High affinity IL-5 receptor complex dimer, inactive JAK2, phosphorylated Bc:p(Y427,349,350)-SHC1:GRB2:GAB2 = complex of High affinity IL-5 receptor complex dimer, inactive JAK2, phosphorylated Bc:p(Y427,349,350)-SHC1, GRB2:GAB2
Evidence (PubMed): 12464621, 10982827, 19523899, 9885561, 8084588
Follows, from another pathway: CBL binds to GRB2 (in EGFR downregulation); SHC1 bound to IL2 receptor is phosphorylated (in Interleukin-2 signaling)
Leads to: step 2

Reaction 2: SHC1 mediates cytokine-induced phosphorylation of GAB2
Inputs: 4 ATP [cytosol] + Interleukin receptor compexes with activated Shc:GRB2:GAB2 [plasma membrane]
Outputs: Interleukin receptor complexes with activated Shc:GRB2:p-GAB2 [plasma membrane] + 4 ADP [cytosol]
Where:
  Interleukin receptor complexes with activated Shc:GRB2:p-GAB2 = any of IL2:IL2R trimer p(Y338,392,510) beta subunit:p-SHC:GRB2:p(Y)-GAB2, High affinity binding complex dimers of cytokine receptors using Bc, inactive JAK2, p(Y593,628)- Bc:p(427,349,350)-SHC1:GRB2:p(Y)-GAB2
  IL2:IL2R trimer p(Y338,392,510) beta subunit:p-SHC:GRB2:p(Y)-GAB2 = complex of GRB2:p-Y-GAB2, IL2:IL2R trimer p-(Y338,392,510)-beta subunit:p-JAK1:JAK3:p-SHC
  GRB2:p-Y-GAB2 = complex of p-Y-GAB2, GRB2-1
  p-Y-GAB2: with O4'-phospho-L-tyrosine
  High affinity binding complex dimers of cytokine receptors using Bc, inactive JAK2, p(Y593,628)- Bc:p(427,349,350)-SHC1:GRB2:p(Y)-GAB2 = any of IL3:IL3R active complex, phosphorylated Bc:p(Y427,349,350)-SHC1:GRB2:p(Y)-GAB2, High affinity GM-CSF receptor complex dimer, inactive JAK2, phosphorylated Bc:p(Y427,349,350)-SHC1:GRB2:p(Y)-GAB2, High affinity IL-5 receptor complex dimer, inactive JAK2, phosphorylated Bc:p(Y427,349,350)-SHC1:GRB2:p(Y)-GAB2
  IL3:IL3R active complex, phosphorylated Bc:p(Y427,349,350)-SHC1:GRB2:p(Y)-GAB2 = complex of IL3:IL3R active complex, phosphorylated Bc:p(Y427,349,350)-SHC1, GRB2:p-Y-GAB2
  High affinity GM-CSF receptor complex dimer, inactive JAK2, phosphorylated Bc:p(Y427,349,350)-SHC1:GRB2:p(Y)-GAB2 = complex of High affinity GM-CSF receptor complex dimer, inactive JAK2, phosphorylated Bc:p(Y427,349,350)-SHC1, GRB2:p-Y-GAB2
  High affinity IL-5 receptor complex dimer, inactive JAK2, phosphorylated Bc:p(Y427,349,350)-SHC1:GRB2:p(Y)-GAB2 = complex of High affinity IL-5 receptor complex dimer, inactive JAK2, phosphorylated Bc:p(Y427,349,350)-SHC1, GRB2:p-Y-GAB2
Evidence (PubMed): 11340297, 10982827, 9885561
Leads to: step 3

Reaction 3: Gab2 binds the p85 subunit of Class 1A PI3 kinases
Inputs: Interleukin receptor complexes with activated Shc:GRB2:p-GAB2 [plasma membrane] + 4 p85-containing Class 1A PI3Ks [cytosol]
Outputs: Interleukin receptor complexes with activated Shc:GRB2:p-GAB2:p85-containing Class 1 PI3Ks [plasma membrane]
Where:
  p85-containing Class 1A PI3Ks = any of PI3K alpha, PI3K beta, PI3K delta
  PI3K alpha = complex of PIK3CA, PI3K-regulatory subunits
  PI3K-regulatory subunits = any of PIK3R1, PIK3R2, PIK3R3 (LOC100856339)
  PI3K beta = complex of PI3K-regulatory subunits, PIK3CB
  PI3K delta = complex of PI3K-regulatory subunits, PIK3CD
  Interleukin receptor complexes with activated Shc:GRB2:p-GAB2:p85-containing Class 1 PI3Ks = any of IL2:IL2R trimer p(Y338) beta subunit:p-SHC:GRB2:GAB2:p85-containing Class 1A PI3Ks, High affinity binding complex dimers of cytokine receptors using Bc, inactive JAK2, p(Y593,628)- Bc:p(427,349,350)-SHC1:GRB2:p(Y)-GAB2:p85-containing Class 1A PI3Ks
  IL2:IL2R trimer p(Y338) beta subunit:p-SHC:GRB2:GAB2:p85-containing Class 1A PI3Ks = complex of p85-containing Class 1A PI3Ks, IL2:IL2R trimer p(Y338,392,510) beta subunit:p-SHC:GRB2:p(Y)-GAB2
  High affinity binding complex dimers of cytokine receptors using Bc, inactive JAK2, p(Y593,628)- Bc:p(427,349,350)-SHC1:GRB2:p(Y)-GAB2:p85-containing Class 1A PI3Ks = any of IL3:IL3R active complex, phosphorylated Bc:p(Y427,349,350)-SHC1:GRB2:p(Y)-GAB2:p85-containing Class 1A PI3Ks, High affinity GM-CSF receptor complex dimer, inactive JAK2, phosphorylated Bc:p(Y427,349,350)-SHC1:GRB2:p(Y)-GAB2:p85-containing Class 1A PI3Ks, High affinity IL-5 receptor complex dimer, inactive JAK2, phosphorylated Bc:p(Y427,349,350)-SHC1:GRB2:p(Y)-GAB2:p85-containing Class 1A PI3Ks
  IL3:IL3R active complex, phosphorylated Bc:p(Y427,349,350)-SHC1:GRB2:p(Y)-GAB2:p85-containing Class 1A PI3Ks = complex of p85-containing Class 1A PI3Ks, IL3:IL3R active complex, phosphorylated Bc:p(Y427,349,350)-SHC1:GRB2:p(Y)-GAB2
  High affinity GM-CSF receptor complex dimer, inactive JAK2, phosphorylated Bc:p(Y427,349,350)-SHC1:GRB2:p(Y)-GAB2:p85-containing Class 1A PI3Ks = complex of p85-containing Class 1A PI3Ks, High affinity GM-CSF receptor complex dimer, inactive JAK2, phosphorylated Bc:p(Y427,349,350)-SHC1:GRB2:p(Y)-GAB2
  High affinity IL-5 receptor complex dimer, inactive JAK2, phosphorylated Bc:p(Y427,349,350)-SHC1:GRB2:p(Y)-GAB2:p85-containing Class 1A PI3Ks = complex of High affinity IL-5 receptor complex dimer, inactive JAK2, phosphorylated Bc:p(Y427,349,350)-SHC1:GRB2:p(Y)-GAB2, p85-containing Class 1A PI3Ks
Evidence (PubMed): 10455108, 10982827, 9885561, 9774657

Reaction 4: Phosphorylated SHC1 recruits SHIP
Inputs: Interleukin receptor complexes with activated SHC1 [plasma membrane] + 4 SHIP1,2 [cytosol]
Outputs: Interleukin receptor complexes with activated SHC1:SHIP1,2 [plasma membrane]
Where:
  SHIP1,2 = any of INPP5D, INPPL1
  Interleukin receptor complexes with activated SHC1:SHIP1,2 = complex of Interleukin receptor complexes with activated SHC1, 4 SHIP1,2
Evidence (PubMed): 9108392, 9099679, 10194451, 10570274, 9083021, 9058724, 7898932, 9852043, 10207047
Follows, from another pathway: SHC1 bound to IL2 receptor is phosphorylated (in Interleukin-2 signaling)
Leads to: step 5

Reaction 5: The SHC1:SHIP1 complex is stabilized by GRB2
Inputs: Interleukin receptor complexes with activated SHC1:SHIP1 [plasma membrane] + 4 GRB2-1 [cytosol]
Outputs: Interleukin receptor complexes with activated SHC1:SHIP:GRB2 [plasma membrane]
Where:
  Interleukin receptor complexes with activated SHC1:SHIP1 = complex of 4 PTPN6, Interleukin receptor complexes with activated SHC1
  Interleukin receptor complexes with activated SHC1:SHIP:GRB2 = complex of Interleukin receptor complexes with activated SHC1:SHIP1, 4 GRB2-1
Evidence (PubMed): 9108392, 10194451, 7898932, 10207047

Reaction 6: Phosphorylated SHC recruits GRB2:SOS1
Inputs: Interleukin receptor complexes with activated SHC1 [plasma membrane] + 4 GRB2-1:SOS1 [cytosol]
Outputs: Interleukin receptor complexes with activated SHC1:GRB2:SOS1 [plasma membrane]
Where:
  GRB2-1:SOS1 = complex of SOS1, GRB2-1
  Interleukin receptor complexes with activated SHC1:GRB2:SOS1 = complex of Interleukin receptor complexes with activated SHC1, 4 GRB2-1:SOS1
Evidence (PubMed): 1465135, 8119884, 8294403
Follows, from another pathway: GRB2-1 binds SOS1 (in GRB2 events in EGFR signaling); SHC1 bound to IL2 receptor is phosphorylated (in Interleukin-2 signaling)
Leads on, in another pathway, to: RAS GEFs promote RAS nucleotide exchange (in RAF/MAP kinase cascade)

Participating genes (25): CSF2, CSF2RA, CSF2RB, GAB2, GRB2, IL2, IL2RA, IL2RB, IL3, IL5, IL5RA, INPP5D, INPPL1, JAK1, JAK2, JAK3, LOC100856339, PIK3CA, PIK3CB, PIK3CD, PIK3R1, PIK3R2, PTPN6, SHC1, SOS1